Solute transport > carrier-mediated transport > anion channel / anion:proton antiporter (CLC)
Populus trichocarpa, MapMan bin assignment (PLAZA 5.0)

Identifier: 24.2.15
Parent bin: Solute transport > carrier-mediated transport

Genes assigned to this bin (10):
LOC18098186, LOC7459031, LOC7456226, LOC7484094, LOC7471717, LOC18109954, LOC18099916, LOC18096594, LOC18098357, LOC18111083
